L-kynurenine degradation in Alteribacillus iranensis

Class: Amino-acid degradation. Proteins placed by automatic annotation (unreviewed entries).

Sub-pathway: L-alanine and anthranilate from L-kynurenine
Step 1 of 1: kynureninase (EC 3.7.1.3). Genes: kynU (SAMN05192532_10513, A0A1I2DZQ9)
  3-hydroxy-L-kynurenine + H2O = 3-hydroxyanthranilate + L-alanine + H(+) [RHEA:25143]
  L-kynurenine + H2O = anthranilate + L-alanine + H(+) [RHEA:16813]
